Organism: Oryza sativa Kitaake
Source: MapMan bin assignment (PLAZA 5.0)

Genes assigned to this bin (1):
- OsKitaake07g203500

MapMan bin: Photosynthesis > photophosphorylation > photosystem I > LHC-I complex > component LHCa2
Identifier: 1.1.4.1.2
Parent bin: Photosynthesis > photophosphorylation > photosystem I > LHC-I complex
